Pseudomonas_chlororaphis_subsp__chlororaphis_GP72_SEED_model (auz107/DS_Lab): Valine, leucine and isoleucine biosynthesis
Organism: Pseudomonas chlororaphis
10 reactions and 8 genes.
The model file names no subsystems; reactions are grouped by the subsystem or pathway that their identifiers have in BiGG, VMH, KEGG or MetaCyc, so a group may be only a fragment of its pathway.

reaction | equation | compartment | EC | gene rule | PMID
rxn00902_c0: 3-Carboxy-3-hydroxy-4-methylpentanoate 3-methyl-2-oxobutanoate-lyase | 3-Methyl-2-oxobutanoate + H2O + Acetyl-CoA => H+ + 2-Isopropylmalate + CoA | cytosol_0 | 4.1.3.12 | kb|g.24349.CDS.2241 | -
rxn02789_c0: 2-Isopropylmalate hydro-lyase | 2-Isopropylmalate <=> 2-Isopropylmaleate + H2O | cytosol_0 | 4.2.1.33 | kb|g.24349.CDS.5149 or kb|g.24349.CDS.5008 | -
rxn02811_c0: 3-Isopropylmalate hydro-lyase | 3-Isopropylmalate <=> 2-Isopropylmaleate + H2O | cytosol_0 | 4.2.1.33 | kb|g.24349.CDS.5008 and kb|g.24349.CDS.5149 | -
rxn01573_c0: L-Isoleucine:NAD+ oxidoreductase(deaminating) | H2O + NAD + L-Isoleucine <=> 3MOP + H+ + NH3 + NADH | cytosol_0 | 1.4.1.9 | kb|g.24349.CDS.30 | -
rxn03437_c0: 2 3 Dihydroxy 3 methylpentanoate hydro lyase | 2,3-Dihydroxy-3-methylvalerate => 3MOP + H2O | cytosol_0 | 4.2.1.9 | kb|g.24349.CDS.5669 | -
rxn03062_c0: 3-Isopropylmalate:NAD+ oxidoreductase | NAD + 3-Isopropylmalate <=> 2-isopropyl-3-oxosuccinate + H+ + NADH | cytosol_0 | 1.1.1.85 | kb|g.24349.CDS.5855 or kb|g.24349.CDS.1840 | -
rxn01208_c0: 2-Oxo-4-methyl-3-carboxypentanoate decarboxylation | 2-isopropyl-3-oxosuccinate + H+ => CO2 + 4MOP | cytosol_0 | - | unknown gene | -
rxn03435_c0: 2 3 Dihydroxy 3 methylpentanoate NADP oxidoreductase | NADP + 2,3-Dihydroxy-3-methylvalerate <=> H+ + (R)-3-Hydroxy-3-methyl-2-oxopentanoate + NADPH | cytosol_0 | 1.1.1.86 | kb|g.24349.CDS.3471 | -
rxn03436_c0: (S)-2-Aceto-2-hydroxybutanoate:NADP+ oxidoreductase (isomerizing) | 2-Aceto-2-hydroxybutanoate <=> (R)-3-Hydroxy-3-methyl-2-oxopentanoate | cytosol_0 | 5.4.99.3 | kb|g.24349.CDS.3471 | -
rxn03068_c0: 2 3 Dihydroxy 3 methylbutanoate NADP oxidoreductase | NADP + 2,3-Dihydroxy-isovalerate <=> H+ + 2-Oxo-3-hydroxyisovalerate + NADPH | cytosol_0 | 1.1.1.86 | kb|g.24349.CDS.3471 | -

Genes: kb|g.24349.CDS.2241, kb|g.24349.CDS.30, kb|g.24349.CDS.5669, kb|g.24349.CDS.5855, kb|g.24349.CDS.1840, kb|g.24349.CDS.3471, kb|g.24349.CDS.5149, kb|g.24349.CDS.5008